L-rhamnose metabolism in Alteromonas confluentis

Class: Carbohydrate metabolism. Proteins placed by automatic annotation (unreviewed entries).

Member: L-rhamnose mutarotase (EC 5.1.3.32). Genes: rhaM (BFC18_16655, A0A1E7Z849)
  alpha-L-rhamnose = beta-L-rhamnose [RHEA:25584]
